MapMan bin: Solute transport > carrier-mediated transport > MFS superfamily > OCT family > nicotinate transporter (NiaP)
Species: Durio zibethinus
Database: MapMan bin assignment (PLAZA 5.0)
Identifier: 24.2.2.3.1
Parent bin: Solute transport > carrier-mediated transport > MFS superfamily > OCT family

Genes assigned to this bin (3):
- Duzib192G0205
- Duzib235G0389
- Duzib192G0107
